Cell cycle organisation > cell cycle control > regulation > MuvB/DREAM regulatory complexes
Acer truncatum, MapMan bin assignment (PLAZA 5.0)

Identifier: 13.1.2.1
Parent bin: Cell cycle organisation > cell cycle control > regulation
Child terms with annotated genes: Cell cycle organisation > cell cycle control > regulation > MuvB/DREAM regulatory complexes > component ALY (2); Cell cycle organisation > cell cycle control > regulation > MuvB/DREAM regulatory complexes > component LIN52-like (1); Cell cycle organisation > cell cycle control > regulation > MuvB/DREAM regulatory complexes > component TCX5/6 (2); Cell cycle organisation > cell cycle control > regulation > MuvB/DREAM regulatory complexes > E2F-DP dimer (4)

Cell cycle organisation > cell cycle control > regulation > MuvB/DREAM regulatory complexes > component ALY (2):
- Atru.chr2.365
- Atru.chr4.2797

Cell cycle organisation > cell cycle control > regulation > MuvB/DREAM regulatory complexes > component LIN52-like (1):
- Atru.chr5.3549

Cell cycle organisation > cell cycle control > regulation > MuvB/DREAM regulatory complexes > component TCX5/6 (2):
Atru.chr7.2141, Atru.chr7.1370

Cell cycle organisation > cell cycle control > regulation > MuvB/DREAM regulatory complexes > E2F-DP dimer (4):
Atru.chr8.1394, Atru.chr3.3142, Atru.chr8.1799, Atru.chr13.306
